# Valine, leucine and isoleucine degradation - Diuraphis noxia (Russian wheat aphid)
KEGG pathway dnx00280
Organism: Diuraphis noxia (Russian wheat aphid) (Eukaryotes > Animals > Insects > other Insecta)
Genes are placed on KEGG's reference pathway by orthology. The organism may not use every step.
Class: Metabolism > Amino acid metabolism

## Leucine degradation, leucine => acetoacetate + acetyl-CoA (module M00036, complete in this genome)
Step 1: L-Leucine <=> 4-Methyl-2-oxopentanoate. L-Leucine + 2-Oxoglutarate <=> 4-Methyl-2-oxopentanoate + L-Glutamate (R01090, EC 2.6.1.42). Catalysed by branched-chain amino acid aminotransferase: Bcat (107163248).
Step 2: 4-Methyl-2-oxopentanoate + Enzyme N6-(lipoyl)lysine => [Dihydrolipoyllysine-residue (2-methylpropanoyl)transferase] S-(3-methylbutanoyl)dihydrolipoyllysine. 4-Methyl-2-oxopentanoate + Thiamin diphosphate <=> 3-Methyl-1-hydroxybutyl-ThPP + CO2 (R07601, EC 1.2.4.4). Catalysed by 2-oxoisovalerate dehydrogenase E1 component subunit alpha: 107164084, 107166109; 2-oxoisovalerate dehydrogenase E1 component subunit beta: BckdhB (107171294). Then: 3-Methyl-1-hydroxybutyl-ThPP + Enzyme N6-(lipoyl)lysine <=> [Dihydrolipoyllysine-residue (2-methylpropanoyl)transferase] S-(3-methylbutanoyl)dihydrolipoyllysine + Thiamin diphosphate (R07602, EC 1.2.4.4). Catalysed by 2-oxoisovalerate dehydrogenase E1 component subunit alpha: 107164084, 107166109; 2-oxoisovalerate dehydrogenase E1 component subunit beta: BckdhB.
Step 3: [Dihydrolipoyllysine-residue (2-methylpropanoyl)transferase] S-(3-methylbutanoyl)dihydrolipoyllysine => 3-Methylbutanoyl-CoA + Enzyme N6-(dihydrolipoyl)lysine. 3-Methylbutanoyl-CoA + Enzyme N6-(dihydrolipoyl)lysine <=> CoA + [Dihydrolipoyllysine-residue (2-methylpropanoyl)transferase] S-(3-methylbutanoyl)dihydrolipoyllysine (R04097, EC 2.3.1.168). Catalysed by 2-oxoisovalerate dehydrogenase E2 component (dihydrolipoyl transacylase): Dbct (107167793).
Step 4: Enzyme N6-(dihydrolipoyl)lysine => Enzyme N6-(lipoyl)lysine. Enzyme N6-(dihydrolipoyl)lysine + NAD+ <=> Enzyme N6-(lipoyl)lysine + NADH + H+ (R07618, EC 1.8.1.4). Catalysed by dihydrolipoyl dehydrogenase: 107173577.
Step 5: From the product of step 3: 3-Methylbutanoyl-CoA => 3-Methylcrotonyl-CoA. 3-Methylbutanoyl-CoA + FAD <=> 3-Methylcrotonyl-CoA + FADH2 (R04095, EC 1.3.8.4). Catalysed by isovaleryl-CoA dehydrogenase: 107162761.
Step 6: 3-Methylcrotonyl-CoA => 3-Methylglutaconyl-CoA. ATP + 3-Methylcrotonyl-CoA + HCO3- <=> ADP + Orthophosphate + 3-Methylglutaconyl-CoA (R04138, EC 6.4.1.4). Catalysed by 3-methylcrotonyl-CoA carboxylase alpha subunit: Mccc1 (107173874); 3-methylcrotonyl-CoA carboxylase beta subunit: Mccc2 (107173283).
Step 7: 3-Methylglutaconyl-CoA <=> (S)-3-Hydroxy-3-methylglutaryl-CoA. (S)-3-Hydroxy-3-methylglutaryl-CoA <=> 3-Methylglutaconyl-CoA + H2O (R02085, EC 4.2.1.18). Catalysed by methylglutaconyl-CoA hydratase: 107167116.
Step 8: (S)-3-Hydroxy-3-methylglutaryl-CoA => Acetoacetate. (S)-3-Hydroxy-3-methylglutaryl-CoA <=> Acetyl-CoA + Acetoacetate (R01360, EC 4.1.3.4). Catalysed by hydroxymethylglutaryl-CoA lyase: Hmgcl (107166253).

## Further reactions
- 3-Methyl-2-oxobutanoic acid + Thiamin diphosphate => 2-Methyl-1-hydroxypropyl-ThPP. 3-Methyl-2-oxobutanoic acid + Thiamin diphosphate <=> 2-Methyl-1-hydroxypropyl-ThPP + CO2 (R07599, EC 1.2.4.4). Catalysed by 2-oxoisovalerate dehydrogenase E1 component subunit alpha: 107164084, 107166109; 2-oxoisovalerate dehydrogenase E1 component subunit beta: BckdhB.
- 2-Methyl-1-hydroxypropyl-ThPP + Enzyme N6-(lipoyl)lysine <=> [Dihydrolipoyllysine-residue (2-methylpropanoyl)transferase] S-(2-methylpropanoyl)dihydrolipoyllysine + Thiamin diphosphate (R07600, EC 1.2.4.4). Catalysed by 2-oxoisovalerate dehydrogenase E1 component subunit alpha: 107164084, 107166109; 2-oxoisovalerate dehydrogenase E1 component subunit beta: BckdhB.
- (S)-3-Methyl-2-oxopentanoic acid + Thiamin diphosphate => 2-Methyl-1-hydroxybutyl-ThPP. (S)-3-Methyl-2-oxopentanoic acid + Thiamin diphosphate <=> 2-Methyl-1-hydroxybutyl-ThPP + CO2 (R07603, EC 1.2.4.4). Catalysed by 2-oxoisovalerate dehydrogenase E1 component subunit alpha: 107164084, 107166109; 2-oxoisovalerate dehydrogenase E1 component subunit beta: BckdhB.
- Enzyme N6-(lipoyl)lysine + 2-Methyl-1-hydroxybutyl-ThPP => [Dihydrolipoyllysine-residue (2-methylpropanoyl)transferase] S-(2-methylbutanoyl)dihydrolipoyllysine + Thiamin diphosphate. 2-Methyl-1-hydroxybutyl-ThPP + Enzyme N6-(lipoyl)lysine <=> [Dihydrolipoyllysine-residue (2-methylpropanoyl)transferase] S-(2-methylbutanoyl)dihydrolipoyllysine + Thiamin diphosphate (R07604, EC 1.2.4.4). Catalysed by 2-oxoisovalerate dehydrogenase E1 component subunit alpha: 107164084, 107166109; 2-oxoisovalerate dehydrogenase E1 component subunit beta: BckdhB.
- [Dihydrolipoyllysine-residue (2-methylpropanoyl)transferase] S-(2-methylbutanoyl)dihydrolipoyllysine => (S)-2-Methylbutanoyl-CoA + Enzyme N6-(dihydrolipoyl)lysine. (S)-2-Methylbutanoyl-CoA + Enzyme N6-(dihydrolipoyl)lysine <=> CoA + [Dihydrolipoyllysine-residue (2-methylpropanoyl)transferase] S-(2-methylbutanoyl)dihydrolipoyllysine (R03174, EC 2.3.1.168). Catalysed by 2-oxoisovalerate dehydrogenase E2 component (dihydrolipoyl transacylase): Dbct.
- (S)-2-Methylbutanoyl-CoA => 2-Methylbut-2-enoyl-CoA. (S)-2-Methylbutanoyl-CoA + Acceptor <=> 2-Methylbut-2-enoyl-CoA + Reduced acceptor (R03172, EC 1.3.8.1, 1.3.8.5). Catalysed by butyryl-CoA dehydrogenase: 107167049; short-chain 2-methylacyl-CoA dehydrogenase: 107163553.
- 2-Methylbut-2-enoyl-CoA => (2S,3S)-3-Hydroxy-2-methylbutanoyl-CoA. (2S,3S)-3-Hydroxy-2-methylbutanoyl-CoA <=> 2-Methylbut-2-enoyl-CoA + H2O (R04204, EC 4.2.1.17). Catalysed by enoyl-CoA hydratase: 107167990; enoyl-CoA hydratase / long-chain 3-hydroxyacyl-CoA dehydrogenase: Mtpalpha (107168916).
- (2S,3S)-3-Hydroxy-2-methylbutanoyl-CoA <=> 2-Methylacetoacetyl-CoA. (2S,3S)-3-Hydroxy-2-methylbutanoyl-CoA + NAD+ <=> 2-Methylacetoacetyl-CoA + NADH + H+ (R04203, EC 1.1.1.178, 1.1.1.35). Catalysed by 3-hydroxyacyl-CoA dehydrogenase: 107169133; 3-hydroxyacyl-CoA dehydrogenase / 3-hydroxy-2-methylbutyryl-CoA dehydrogenase: scu (107170240).
- 2-Methylacetoacetyl-CoA => Propanoyl-CoA + Acetyl-CoA. Propanoyl-CoA + Acetyl-CoA <=> CoA + 2-Methylacetoacetyl-CoA (R00927, EC 2.3.1.16). Catalysed by acetyl-CoA acyltransferase 2: yip2 (107170471); acetyl-CoA acyltransferase: Mtpbeta (107161702).
- Acetyl-CoA <=> Acetoacetyl-CoA. 2 Acetyl-CoA <=> CoA + Acetoacetyl-CoA (R00238, EC 2.3.1.16, 2.3.1.9). Catalysed by acetyl-CoA C-acetyltransferase: Acat1 (107164291), Acat2 (107173595); acetyl-CoA acyltransferase 2: yip2; acetyl-CoA acyltransferase: Mtpbeta.
- Acetyl-CoA + Acetoacetyl-CoA => (S)-3-Hydroxy-3-methylglutaryl-CoA. (S)-3-Hydroxy-3-methylglutaryl-CoA + CoA <=> Acetyl-CoA + H2O + Acetoacetyl-CoA (R01978, EC 2.3.3.10). Catalysed by hydroxymethylglutaryl-CoA synthase: 107170412, 107172751, 107174068.
- [Dihydrolipoyllysine-residue (2-methylpropanoyl)transferase] S-(2-methylpropanoyl)dihydrolipoyllysine => 2-Methylpropanoyl-CoA + Enzyme N6-(dihydrolipoyl)lysine. 2-Methylpropanoyl-CoA + Enzyme N6-(dihydrolipoyl)lysine <=> CoA + [Dihydrolipoyllysine-residue (2-methylpropanoyl)transferase] S-(2-methylpropanoyl)dihydrolipoyllysine (R02662, EC 2.3.1.168). Catalysed by 2-oxoisovalerate dehydrogenase E2 component (dihydrolipoyl transacylase): Dbct.
- 2-Methylpropanoyl-CoA => 2-Methylprop-2-enoyl-CoA. 2-Methylpropanoyl-CoA + Acceptor <=> 2-Methylprop-2-enoyl-CoA + Reduced acceptor (R02661, EC 1.3.8.1, 1.3.8.5). Catalysed by butyryl-CoA dehydrogenase: 107167049; short-chain 2-methylacyl-CoA dehydrogenase: 107163553.
- 2-Methylprop-2-enoyl-CoA => (S)-3-Hydroxyisobutyryl-CoA. 2-Methylprop-2-enoyl-CoA + H2O <=> (S)-3-Hydroxyisobutyryl-CoA (R04224, EC 4.2.1.17). Catalysed by enoyl-CoA hydratase: 107167990; enoyl-CoA hydratase / long-chain 3-hydroxyacyl-CoA dehydrogenase: Mtpalpha.
- (S)-3-Hydroxyisobutyryl-CoA => (S)-3-Hydroxyisobutyrate. (S)-3-Hydroxyisobutyryl-CoA + H2O <=> CoA + (S)-3-Hydroxyisobutyrate (R05064, EC 3.1.2.4). Catalysed by 3-hydroxyisobutyryl-CoA hydrolase: Hibch (107162497).
- (S)-3-Hydroxyisobutyrate <=> (S)-Methylmalonate semialdehyde. (S)-3-Hydroxyisobutyrate + NAD+ <=> (S)-Methylmalonate semialdehyde + NADH + H+ (R05066, EC 1.1.1.31). Catalysed by 3-hydroxyisobutyrate dehydrogenase: 107165644.
- (S)-Methylmalonate semialdehyde => Methylmalonate. (S)-Methylmalonate semialdehyde + NAD+ + H2O <=> Methylmalonate + NADH + H+ (R03869, EC 1.2.1.3). Catalysed by aldehyde dehydrogenase (NAD+): Aldh-III (107162929), 107163697, 107163716, Aldh (107167460); aldehyde dehydrogenase family 7 member A1: Aldh7A1 (107173527).
- Methylmalonate => (R)-Methylmalonyl-CoA. Methylmalonate + CoA + ATP <=> (R)-Methylmalonyl-CoA + AMP + Diphosphate (R03383, EC 6.2.1.-). Catalysed by malonyl-CoA/methylmalonyl-CoA synthetase: Acsf3 (107165065).
- 3-Methylcrotonyl-CoA <=> 3-Hydroxyisovaleryl-CoA. 3-Hydroxyisovaleryl-CoA <=> 3-Methylcrotonyl-CoA + H2O (R04137, EC 4.2.1.17). Catalysed by enoyl-CoA hydratase: 107167990; enoyl-CoA hydratase / long-chain 3-hydroxyacyl-CoA dehydrogenase: Mtpalpha.
- Acetoacetate <=> Acetoacetyl-CoA. Succinyl-CoA + Acetoacetate <=> Succinate + Acetoacetyl-CoA (R00410, EC 2.8.3.5). Catalysed by 3-oxoacid CoA-transferase: SCOT (107168031).
- L-Valine <=> 3-Methyl-2-oxobutanoic acid. L-Valine + 2-Oxoglutarate <=> 3-Methyl-2-oxobutanoic acid + L-Glutamate (R01214, EC 2.6.1.42). Catalysed by branched-chain amino acid aminotransferase: Bcat.
- (R)-3-Amino-2-methylpropanoate <=> 2-Methyl-3-oxopropanoate. (R)-3-Amino-2-methylpropanoate + Pyruvate <=> 2-Methyl-3-oxopropanoate + L-Alanine (R02050, EC 2.6.1.40). Catalysed by alanine-glyoxylate transaminase / (R)-3-amino-2-methylpropionate-pyruvate transaminase: 107162134.
- 2-Methyl-3-oxopropanoate => Propanoyl-CoA. 2-Methyl-3-oxopropanoate + CoA + NAD+ <=> Propanoyl-CoA + CO2 + NADH + H+ (R00922, EC 1.2.1.27). Catalysed by malonate-semialdehyde dehydrogenase (acetylating) / methylmalonate-semialdehyde dehydrogenase: 107171186.
- L-Isoleucine <=> (S)-3-Methyl-2-oxopentanoic acid. L-Isoleucine + 2-Oxoglutarate <=> (S)-3-Methyl-2-oxopentanoic acid + L-Glutamate (R02199, EC 2.6.1.42). Catalysed by branched-chain amino acid aminotransferase: Bcat.
- L-3-Aminoisobutanoate <=> (S)-Methylmalonate semialdehyde. L-3-Aminoisobutanoate + 2-Oxoglutarate <=> (S)-Methylmalonate semialdehyde + L-Glutamate (R04188, EC 2.6.1.22). Catalysed by 4-aminobutyrate aminotransferase / (S)-3-amino-2-methylpropionate transaminase: Gabat (107169673).

## Modules complete in this genome
- Leucine degradation, leucine => acetoacetate + acetyl-CoA (M00036)
